EMBL GEMs Frankia inefficax EuI1c: Alanine and Aspartate Metabolism
Organism: Frankia inefficax EuI1c
5 reactions and 11 genes.
The model file names no subsystems; reactions are grouped by the subsystem or pathway that their identifiers have in BiGG, VMH, KEGG or MetaCyc, so a group may be only a fragment of its pathway.

1. Alanine racemase, EC 5.1.1.1
   L-Alanine ⇌ D-Alanine  (cytosol)
   Genes: WP_013427292.1

2. L-alanine transaminase, EC 2.6.1.2
   2-Oxoglutarate + L-Alanine ⇌ L-Glutamate + Pyruvate  (cytosol)
   Genes: WP_013424319.1 or WP_013428195.1

3. Aspartate transaminase, EC 2.6.1.1
   2-Oxoglutarate + L-Aspartate ⇌ L-Glutamate + Oxaloacetate  (cytosol)
   Genes: WP_013421912.1 or WP_013421940.1 or WP_013427339.1 or WP_013427715.1 or WP_013428195.1

4. Asparagine synthase (glutamine-hydrolysing), EC 6.3.5.4
   L-Aspartate + ATP + L-Glutamine + H2O → AMP + L-Asparagine + L-Glutamate + H+ + Diphosphate  (cytosol)
   Genes: WP_013421453.1 or WP_013425694.1 or WP_013425889.1

5. L-aspartate oxidase, EC 1.4.3.2
   L-Aspartate + H2O + O2 → Hydrogen peroxide + Ammonium + Oxaloacetate  (cytosol)
   Genes: WP_041259907.1